# Biosynthesis of various plant secondary metabolites - Roseomonas mucosa
KEGG pathway rmuc00999
Organism: Roseomonas mucosa (Prokaryotes > Bacteria > Alphaproteobacteria > Roseomonas)
Genes are placed on KEGG's reference pathway by orthology. The organism may not use every step.
Only part of this genome's gene assignments is listed here.
Class: Metabolism > Biosynthesis of other secondary metabolites

[Reactions]
- L-Methionine => S-Adenosyl-L-methionine. Orthophosphate + Diphosphate + S-Adenosyl-L-methionine <=> ATP + L-Methionine + H2O (R00177, EC 2.5.1.6). Catalysed by S-adenosylmethionine synthetase: FOB66_21650.
- 3-Dehydroshikimate => 3,5-Dehydroshikimate. 3-Dehydroshikimate + NADP+ <=> 3,5-Dehydroshikimate + NADPH + H+ (R12885, EC 1.1.1.25). Catalysed by shikimate dehydrogenase: FOB66_18600.
